Organism: Marchantia polymorpha
Source: MapMan bin assignment (PLAZA 5.0)

Genes assigned to this bin (1):
- Mapoly0154s0046

MapMan bin: Nutrient uptake > sulfur assimilation > sulfate assimilation > (phospho)adenosine phosphosulfate reductase (APR)
Identifier: 25.2.1.3
Parent bin: Nutrient uptake > sulfur assimilation > sulfate assimilation
